Organism: Cenchrus purpureus
Source: MapMan bin assignment (PLAZA 5.0)

Genes assigned to this bin (4):
GWHGAORA025211, GWHGAORA056577, GWHGAORA060681, GWHGAORA065189

MapMan bin: Cellular respiration > pyruvate oxidation > mitochondrial pyruvate dehydrogenase complex > component E1 heterodimer > subunit alpha
Identifier: 2.2.1.1.1
Parent bin: Cellular respiration > pyruvate oxidation > mitochondrial pyruvate dehydrogenase complex > component E1 heterodimer
